Organism: Oryza barthii

Inferred computationally, by protein orthology, from the curated rice pathway; names of forms and residue numbers follow that pathway's proteins.

Steps (the source gives no order; links and order are inferred where one step's product is used by another):

Reaction 1: Formation of sulfite
Equation: S-sulfanylglutathione + H2O + O2 → sulfite(2-) + GSH
Takes place in: mitochondrial matrix
Enzyme or catalyst: OBART01G25800, sulfur dioxygenase activity (EC 1.13.11.18)
Where:
  GSH = glutathione
Next: step 2

Reaction 2: Conversion of sulfite to sulfate
Equation: H2O + sulfite(2-) + O2 → H2O2 + SO4(2-)
Takes place in: mitochondrial matrix
Enzyme or catalyst: OBART12G10880, sulfite oxidase activity (EC 1.8.3.1)
Where:
  SO4(2-) = sulfate

Reaction 3: Conversion of L-Cys to L-Ala
Equation: a protein L-cysteine + L-Cys → L-Ala + a protein-S-sulfanylcysteine
Takes place in: mitochondrial matrix
Enzyme or catalyst: OBART09G06230, cysteine desulfurase activity (EC 2.8.1.7)
Where:
  L-Cys = L-cysteine zwitterion
  L-Ala = L-alanine zwitterion

Reaction 4: Conversion of L-Cys to sulfide
Equation: H2O + L-Cys → NH3 + S(2-) + PYR
Takes place in: peroxisomal matrix
Enzyme or catalyst: OBART01G12140, L-cysteine desulfhydrase activity (EC 4.4.1.1)
Where:
  S(2-) = sulfide(2-)
  PYR = pyruvate

Reaction 5: Conversion of L-Cys to sulfide
Equation: H2O + L-Cys → NH3 + PYR + S(2-)
Takes place in: cytosol
Enzyme or catalyst: OBART01G12130, L-cysteine desulfhydrase activity (EC 4.4.1.1)

Reaction 6: Conversion of 3-mercaptopyruvate to pyruvate
Equation: 3MPYR + HCN → HSCN + PYR
Takes place in: mitochondrial matrix
Enzyme or catalyst: OBART12G18400 [cytosol], 3-mercaptopyruvate sulfurtransferase activity (EC 2.8.1.2)
Where:
  3MPYR = 3-mercaptopyruvate
  HCN = hydrogen cyanide
  HSCN = thiocyanate

Genes (6): OBART01G12130, OBART01G12140, OBART01G25800, OBART09G06230, OBART12G10880, OBART12G18400

Name of the pathway: Cysteine degradation
Plant Reactome R-OBA-1119612; GO: L-cysteine catabolic process (GO:0019448)

Part of: Amino acid catabolism